One subsystem of 16bestgem Dictyota dichotoma MALE, a genome-scale metabolic model of Dictyota dichotoma: 12 reactions and 73 genes.

- 2-phospho-D-glycerate <=> phosphoenolpyruvate + H2O in the cytosol. 2-Phospho-D-glycerate hydro-lyase, encoded by (D_dichotoma_M_contig3076_10634_1) or (D_dichotoma_M_contig65_17428_1) or (D_dichotoma_M_contig259_8925_1) or (D_dichotoma_M_contig2030_6477_1).
- oxaloacetate + GTP <=> CO2 + phosphoenolpyruvate + GDP in the cytosol. phosphoenolpyruvate carboxykinase, encoded by (D_dichotoma_M_contig1410_3048_1) or (D_dichotoma_M_contig656_17497_1) or (D_dichotoma_M_contig763_18481_1).
- β-D-fructofuranose 1,6-bisphosphate <=> D-glyceraldehyde 3-phosphate + glycerone phosphate in the cytosol. 1,6-Diphosphofructose aldolase, encoded by (D_dichotoma_M_contig313_10818_1) or (D_dichotoma_M_contig794_18764_1) or (D_dichotoma_M_contig898_19731_1) or (D_dichotoma_M_contig3791_12600_1) or (D_dichotoma_M_contig1143_1202_1) or (D_dichotoma_M_contig14_2954_1) or (D_dichotoma_M_contig688_17747_1) or (D_dichotoma_M_contig834_19155_1 and D_dichotoma_M_contig834_19154_1) or (D_dichotoma_M_contig1105_922_1) or (D_dichotoma_M_contig834_19155_1 and D_dichotoma_M_contig834_19154_1 and D_dichotoma_M_contig1105_922_1) or (D_dichotoma_M_contig54_16003_1) or (D_dichotoma_M_contig14_2954_1 and D_dichotoma_M_contig1139_1165_1) or (D_dichotoma_M_contig19_5760_1 and D_dichotoma_M_contig19_5761_1).
- D-glyceraldehyde 3-phosphate <=> glycerone phosphate in the cytosol. D-Glyceraldehyde-3-phosphate ketol-isomerase, encoded by (D_dichotoma_M_contig430_13886_1) or (D_dichotoma_M_contig1925_5891_1) or (D_dichotoma_M_contig417_13582_1 and D_dichotoma_M_contig1203_1650_1) or (D_dichotoma_M_contig1203_1650_1) or (D_dichotoma_M_contig417_13582_1) or (D_dichotoma_M_contig159_4091_1).
- D-glyceraldehyde 3-phosphate + phosphate + NAD+ <=> H+ + 3-phospho-D-glyceroyl phosphate + NADH in the cytosol. D-Glyceraldehyde-3-phosphate:NAD+ oxidoreductase(phosphorylating), encoded by (D_dichotoma_M_contig2809_9709_1) or (D_dichotoma_M_contig569_16451_1) or (D_dichotoma_M_contig430_13886_1) or (D_dichotoma_M_contig154_3817_1) or (D_dichotoma_M_contig1959_6044_1) or (D_dichotoma_M_contig1245_1927_1) or (D_dichotoma_M_contig430_13886_1 and D_dichotoma_M_contig1245_1927_1) or (D_dichotoma_M_contig1925_5891_1).
- 3-phospho-D-glycerate + ATP <=> 3-phospho-D-glyceroyl phosphate + ADP in the cytosol. ATP:3-phospho-D-glycerate 1-phosphotransferase, encoded by (D_dichotoma_M_contig159_4091_1) or (D_dichotoma_M_contig207_6650_1) or (D_dichotoma_M_contig544_16073_1) or (D_dichotoma_M_contig43_13864_1) or (D_dichotoma_M_contig1248_1940_1) or (D_dichotoma_M_contig2125_6986_1) or (D_dichotoma_M_contig2022_6435_1) or (D_dichotoma_M_contig1248_1938_1) or (D_dichotoma_M_contig1248_1940_1 and D_dichotoma_M_contig1248_1938_1 and D_dichotoma_M_contig1248_1939_1 and D_dichotoma_M_contig1248_1937_1) or (D_dichotoma_M_contig2022_6435_1 and D_dichotoma_M_contig43_13864_1) or (D_dichotoma_M_contig159_4091_1 and D_dichotoma_M_contig1708_4824_1) or (D_dichotoma_M_contig1248_1940_1 and D_dichotoma_M_contig1248_1938_1).
- β-D-fructofuranose 1,6-bisphosphate + H2O => β-D-fructofuranose 6-phosphate + phosphate in the cytosol. D-fructose 1,6-diphosphatase, encoded by (D_dichotoma_M_contig349_11840_1) or (D_dichotoma_M_contig1455_3334_1) or (D_dichotoma_M_contig4_13137_1) or (D_dichotoma_M_contig573_16530_1) or (D_dichotoma_M_contig2993_10331_1) or (D_dichotoma_M_contig407_13332_1) or (D_dichotoma_M_contig1455_3334_1 and D_dichotoma_M_contig2993_10331_1) or (D_dichotoma_M_contig117_1392_1) or (D_dichotoma_M_contig1680_4662_1).
- α-D-glucose 6-phosphate <=> β-D-fructofuranose 6-phosphate in the cytosol. beta-D-Glucose 6-phosphate ketol-isomerase, encoded by (D_dichotoma_M_contig1799_5246_1) or (D_dichotoma_M_contig173_4937_1) or (D_dichotoma_M_contig144_3215_1) or (D_dichotoma_M_contig1799_5246_1 and D_dichotoma_M_contig173_4937_1) or (D_dichotoma_M_contig819_19005_1).
- (S)-malate + NAD+ <=> oxaloacetate + NADH + H+ in the cytosol. (S)-malate:NAD+ oxidoreductase, encoded by (D_dichotoma_M_contig1457_3339_1) or (D_dichotoma_M_contig1599_4152_1) or (D_dichotoma_M_contig1459_3349_1) or (D_dichotoma_M_contig89_19663_1) or (D_dichotoma_M_contig7_17864_1) or (D_dichotoma_M_contig1599_4152_1 and D_dichotoma_M_contig89_19663_1) or (D_dichotoma_M_contig386_12782_1).
- pyruvate + hydrogencarbonate + ATP => H+ + oxaloacetate + ADP + phosphate in the cytosol. Pyruvate:carbon-dioxide ligase (ADP-forming), encoded by (D_dichotoma_M_contig1528_3749_1) or (D_dichotoma_M_contig97_20380_1).
- 2-phospho-D-glycerate <=> 3-phospho-D-glycerate in the cytosol. 2-Phospho-D-glycerate 2,3-phosphomutase, encoded by (D_dichotoma_M_contig102_259_1) or (D_dichotoma_M_contig552_16190_1) or (D_dichotoma_M_contig3_10387_1) or (D_dichotoma_M_contig408_13356_1) or (D_dichotoma_M_contig1461_3362_1) or (D_dichotoma_M_contig708_17983_1) or (D_dichotoma_M_contig2072_6666_1) or (D_dichotoma_M_contig277_9538_1) or (D_dichotoma_M_contig93_20045_1 and D_dichotoma_M_contig277_9538_1).
- D-glucopyranose 6-phosphate + H2O => D-glucopyranose + phosphate in the cytosol. glucose-6-phosphatase, encoded by (D_dichotoma_M_contig555_16240_1) or (D_dichotoma_M_contig667_17591_1) or (D_dichotoma_M_contig470_14684_1).

Genes: D_dichotoma_M_contig3076_10634_1, D_dichotoma_M_contig65_17428_1, D_dichotoma_M_contig259_8925_1, D_dichotoma_M_contig2030_6477_1, D_dichotoma_M_contig1410_3048_1, D_dichotoma_M_contig656_17497_1, D_dichotoma_M_contig763_18481_1, D_dichotoma_M_contig313_10818_1, D_dichotoma_M_contig794_18764_1, D_dichotoma_M_contig898_19731_1, D_dichotoma_M_contig3791_12600_1, D_dichotoma_M_contig1143_1202_1, D_dichotoma_M_contig14_2954_1, D_dichotoma_M_contig688_17747_1, D_dichotoma_M_contig834_19155_1, D_dichotoma_M_contig834_19154_1, D_dichotoma_M_contig1105_922_1, D_dichotoma_M_contig54_16003_1, D_dichotoma_M_contig1139_1165_1, D_dichotoma_M_contig19_5760_1, D_dichotoma_M_contig19_5761_1, D_dichotoma_M_contig349_11840_1, D_dichotoma_M_contig1455_3334_1, D_dichotoma_M_contig4_13137_1, D_dichotoma_M_contig573_16530_1, D_dichotoma_M_contig2993_10331_1, D_dichotoma_M_contig407_13332_1, D_dichotoma_M_contig117_1392_1, D_dichotoma_M_contig1680_4662_1, D_dichotoma_M_contig2809_9709_1, D_dichotoma_M_contig569_16451_1, D_dichotoma_M_contig430_13886_1, D_dichotoma_M_contig154_3817_1, D_dichotoma_M_contig1959_6044_1, D_dichotoma_M_contig1245_1927_1, D_dichotoma_M_contig1925_5891_1, D_dichotoma_M_contig1457_3339_1, D_dichotoma_M_contig1599_4152_1, D_dichotoma_M_contig1459_3349_1, D_dichotoma_M_contig89_19663_1, D_dichotoma_M_contig7_17864_1, D_dichotoma_M_contig386_12782_1, D_dichotoma_M_contig1799_5246_1, D_dichotoma_M_contig173_4937_1, D_dichotoma_M_contig144_3215_1, D_dichotoma_M_contig819_19005_1, D_dichotoma_M_contig159_4091_1, D_dichotoma_M_contig207_6650_1, D_dichotoma_M_contig544_16073_1, D_dichotoma_M_contig43_13864_1, D_dichotoma_M_contig1248_1940_1, D_dichotoma_M_contig2125_6986_1, D_dichotoma_M_contig2022_6435_1, D_dichotoma_M_contig1248_1938_1, D_dichotoma_M_contig1248_1939_1, D_dichotoma_M_contig1248_1937_1, D_dichotoma_M_contig1708_4824_1, D_dichotoma_M_contig1528_3749_1, D_dichotoma_M_contig97_20380_1, D_dichotoma_M_contig102_259_1, D_dichotoma_M_contig552_16190_1, D_dichotoma_M_contig3_10387_1, D_dichotoma_M_contig408_13356_1, D_dichotoma_M_contig1461_3362_1, D_dichotoma_M_contig708_17983_1, D_dichotoma_M_contig2072_6666_1, D_dichotoma_M_contig277_9538_1, D_dichotoma_M_contig93_20045_1, D_dichotoma_M_contig555_16240_1, D_dichotoma_M_contig667_17591_1, D_dichotoma_M_contig470_14684_1, D_dichotoma_M_contig417_13582_1, D_dichotoma_M_contig1203_1650_1

Subsystem: gluconeogenesis III